Pathway: Lipopolysaccharide biosynthesis - Thermocoleostomius sinensis
KEGG pathway tsin00540
Organism: Thermocoleostomius sinensis (Prokaryotes > Bacteria > Cyanobacteriota > Thermocoleostomius)
The steps and any description are KEGG's general ones. This genome's genes are matched to them by orthology.
Class: Metabolism > Glycan biosynthesis and metabolism

Reactions:
  UDP-N-acetyl-alpha-D-glucosamine => UDP-3-O-(3-hydroxytetradecanoyl)-N-acetylglucosamine. (3R)-3-Hydroxytetradecanoyl-[acyl-carrier protein] + UDP-N-acetyl-alpha-D-glucosamine <=> Acyl-carrier protein + UDP-3-O-(3-hydroxytetradecanoyl)-N-acetylglucosamine (R04567, EC 2.3.1.129). Catalysed by UDP-N-acetylglucosamine acyltransferase: lpxA (OXH18_10060).
  UDP-3-O-(3-hydroxytetradecanoyl)-N-acetylglucosamine => UDP-3-O-(3-hydroxytetradecanoyl)-D-glucosamine. UDP-3-O-(3-hydroxytetradecanoyl)-N-acetylglucosamine + H2O <=> UDP-3-O-(3-hydroxytetradecanoyl)-D-glucosamine + Acetate (R04587, EC 3.5.1.108). Catalysed by UDP-3-O-[3-hydroxymyristoyl] N-acetylglucosamine deacetylase: lpxC (OXH18_10070).
  UDP-3-O-(3-hydroxytetradecanoyl)-D-glucosamine => UDP-2,3-bis(3-hydroxytetradecanoyl)glucosamine. UDP-3-O-(3-hydroxytetradecanoyl)-D-glucosamine + (3R)-3-Hydroxytetradecanoyl-[acyl-carrier protein] <=> UDP-2,3-bis(3-hydroxytetradecanoyl)glucosamine + Acyl-carrier protein (R04550, EC 2.3.1.191). Catalysed by UDP-3-O-[3-hydroxymyristoyl] glucosamine N-acyltransferase: lpxD (OXH18_14900), lpxD (OXH18_02950).
  UDP-2,3-bis(3-hydroxytetradecanoyl)glucosamine + Lipid X => Lipid A disaccharide. UDP-2,3-bis(3-hydroxytetradecanoyl)glucosamine + Lipid X <=> UDP + Lipid A disaccharide (R04606, EC 2.4.1.182). Catalysed by lipid-A-disaccharide synthase: lpxB (OXH18_10055).
  D-glycero-beta-D-manno-Heptose 7-phosphate => D-glycero-beta-D-manno-Heptose 1,7-bisphosphate. ATP + D-glycero-beta-D-manno-Heptose 7-phosphate <=> ADP + D-glycero-beta-D-manno-Heptose 1,7-bisphosphate (R05646, EC 2.7.1.167). Catalysed by D-beta-D-heptose 7-phosphate kinase / D-beta-D-heptose 1-phosphate adenosyltransferase: rfaE2 (OXH18_07075).
  D-glycero-beta-D-manno-Heptose 1,7-bisphosphate => D-glycero-beta-D-manno-Heptose 1-phosphate. D-glycero-beta-D-manno-Heptose 1,7-bisphosphate + H2O <=> D-glycero-beta-D-manno-Heptose 1-phosphate + Orthophosphate (R05647, EC 3.1.3.82). Catalysed by D-glycero-D-manno-heptose 1,7-bisphosphate phosphatase: OXH18_07080.
  D-glycero-beta-D-manno-Heptose 1-phosphate => ADP-D-glycero-beta-D-manno-heptose. ATP + D-glycero-beta-D-manno-Heptose 1-phosphate <=> Diphosphate + ADP-D-glycero-beta-D-manno-heptose (R05644, EC 2.7.7.70). Catalysed by D-beta-D-heptose 7-phosphate kinase / D-beta-D-heptose 1-phosphate adenosyltransferase: rfaE2.
  D-glycero-alpha-D-manno-Heptose 1,7-bisphosphate => D-glycero-alpha-D-manno-Heptose 1-phosphate. D-glycero-alpha-D-manno-Heptose 1,7-bisphosphate + H2O <=> D-glycero-alpha-D-manno-Heptose 1-phosphate + Orthophosphate (R09771, EC 3.1.3.83). Catalysed by D-glycero-D-manno-heptose 1,7-bisphosphate phosphatase: OXH18_07080.
